Organism: Oropetium thomaeum
Source: MapMan bin assignment (PLAZA 5.0)

Genes assigned to this bin (1):
- Ot_Chr1_g18300

MapMan bin: Coenzyme metabolism > tetrapyrrol biosynthesis > uroporphyrinogen III formation > porphobilinogen deaminase
Identifier: 7.12.2.2
Parent bin: Coenzyme metabolism > tetrapyrrol biosynthesis > uroporphyrinogen III formation
